Organism: Synechococcus sp. PCC 11901
Source: CyanoCyc_PCC11901 (gene list; steps from MetaCyc) (computationally predicted pathway/genome database)

Reaction steps:
1. carbamoyl phosphate + a HypE [NiFe]-hydrogenase maturation protein + ATP + H2O => a [HypE hydrogenase maturation protein]-S-carbamoyl-L-cysteine + AMP + diphosphate + phosphate + H+ (EC 6.2.1)
2. a [HypE hydrogenase maturation protein]-S-carbamoyl-L-cysteine + ATP => a [HypE hydrogenase maturation protein]-S-cyanyl-L-cysteine + ADP + phosphate + H+ (EC 4.2.1)
3. [HypC dimer]-Fe-CO2 + a HypD [NiFe]-hydrogenase maturation protein => a [HypC/HypD dimer]-Fe-CO2 + a HypC [NiFe]-hydrogenase maturation protein
4. a [HypC/HypD dimer]-Fe-CO2 + ATP + 2 reduced one electron carrier => [HypC/HypD dimer]-Fe-CO + ADP + phosphate + 2 oxidized electron carrier + H+
5. 2 [HypE hydrogenase maturation protein]-S-cyanyl-L-cysteine + [HypC/HypD dimer]-Fe-CO => [HypCDE]-Fe(CO)(CN)2
   follows step 2
6. [HypCDE]-Fe(CO)(CN)2 + a [NiFe]-hydrogenase large subunit => {[NiFe]-hydrogenase large subunit}-Fe(CO)(CN)2 + a HypCDE trimer
7. Ni2+ + a HypB hydrogenase accessory protein + GTP + H2O => Ni-[HypB hydrogenase accessory protein] + GDP + phosphate + H+
8. Ni-[HypB hydrogenase accessory protein] + a HypA hydrogenase accessory protein => Ni-[HypA hydrogenase accessory protein] + a HypB hydrogenase accessory protein
9. Ni-[HypA hydrogenase accessory protein] + {[NiFe]-hydrogenase large subunit}-Fe(CO)(CN)2 => [NiFe]-hydrogenase large subunit with unformed NiFe(CO)(CN)2 cofactor + a HypA hydrogenase accessory protein
   follows step 6
10. [NiFe]-hydrogenase large subunit with unformed NiFe(CO)(CN)2 cofactor + H2O => an oligopeptide + holo-[NiFe]-hydrogenase large subunit (EC 3.4.23.51)

Genes (3): FEK30_RS05100, FEK30_RS05090, FEK30_RS05040

The pathway described above is: NiFe(CO)(CN)2 cofactor biosynthesis

Identifier: PWY-8319
Synonyms: [NiFe]-hydrogenase cofactor biosynthesis
Pathway class: Enzyme Cofactor Biosynthesis
Expected taxonomic range: Bacteria; Archaea
